A KEGG organism pathway
Organism: Actinobacillus pleuropneumoniae L20 (serotype 5b) (Prokaryotes > Bacteria > other Gammaproteobacteria > Actinobacillus)
The steps and any description are KEGG's general ones. This genome's genes are matched to them by orthology.

[Reaction sequence 1]
Step 1: Pyruvate + Thiamin diphosphate => 2-(alpha-Hydroxyethyl)thiamine diphosphate. Pyruvate + Thiamin diphosphate <=> 2-(alpha-Hydroxyethyl)thiamine diphosphate + CO2 (R00014, EC 1.2.4.1). Catalysed by pyruvate dehydrogenase E1 component: aceE (APL_0773).
Step 2: 2-(alpha-Hydroxyethyl)thiamine diphosphate + Enzyme N6-(lipoyl)lysine <=> [Dihydrolipoyllysine-residue acetyltransferase] S-acetyldihydrolipoyllysine + Thiamin diphosphate (R03270, EC 1.2.4.1). Catalysed by pyruvate dehydrogenase E1 component: aceE.
Step 3: [Dihydrolipoyllysine-residue acetyltransferase] S-acetyldihydrolipoyllysine => Acetyl-CoA + Enzyme N6-(dihydrolipoyl)lysine. Acetyl-CoA + Enzyme N6-(dihydrolipoyl)lysine <=> CoA + [Dihydrolipoyllysine-residue acetyltransferase] S-acetyldihydrolipoyllysine (R02569, EC 2.3.1.12). Catalysed by pyruvate dehydrogenase E2 component (dihydrolipoyllysine-residue acetyltransferase): aceF (APL_0772).
  Alternative to steps 1-3: Pyruvate => Acetyl-CoA. Pyruvate + CoA + NAD+ <=> Acetyl-CoA + CO2 + NADH + H+ (R00209, EC 1.2.1.104). Catalysed by pyruvate dehydrogenase E1 component: aceE; dihydrolipoyl dehydrogenase: lpdA (APL_0771); pyruvate dehydrogenase E2 component (dihydrolipoyllysine-residue acetyltransferase): aceF.
Step 4: Enzyme N6-(dihydrolipoyl)lysine <=> Enzyme N6-(lipoyl)lysine. Enzyme N6-(dihydrolipoyl)lysine + NAD+ <=> Enzyme N6-(lipoyl)lysine + NADH + H+ (R07618, EC 1.8.1.4). Catalysed by dihydrolipoyl dehydrogenase: lpdA.

[Reaction sequence 2]
Step 1: Octanoyl-[acp] => [Lipoyl-carrier protein E2]-N6-octanoyl-L-lysine. Octanoyl-[acp] + Lipoyl-carrier protein E2 <=> [Lipoyl-carrier protein E2]-N6-octanoyl-L-lysine + Acyl-carrier protein (R12427, EC 2.3.1.181). Catalysed by lipoyl(octanoyl) transferase: lipB (APL_1594).
Step 2: [Lipoyl-carrier protein E2]-N6-octanoyl-L-lysine => Enzyme N6-(dihydrolipoyl)lysine. [Lipoyl-carrier protein E2]-N6-octanoyl-L-lysine + [Fe-S] cluster scaffold protein carrying a [4Fe-4S]2+ cluster + 2 S-Adenosyl-L-methionine + 2 Reduced [2Fe-2S] ferredoxin + 8 H+ <=> Enzyme N6-(dihydrolipoyl)lysine + [Fe-S] cluster scaffold protein + 2 Hydrogen sulfide + 4 Fe2+ + 2 L-Methionine + 2 5'-Deoxyadenosine + 2 Oxidized [2Fe-2S] ferredoxin (R12423, EC 2.8.1.8). Catalysed by lipoyl synthase: lipA (APL_1593).
Step 3: From the substrate of step 1: Octanoyl-[acp] => [Glycine cleavage system H]-N6-octanoyl-L-lysine. Octanoyl-[acp] + Glycine cleavage system H <=> [Glycine cleavage system H]-N6-octanoyl-L-lysine + Acyl-carrier protein (R12428, EC 2.3.1.181). Catalysed by lipoyl(octanoyl) transferase: lipB.
Step 4: [Glycine cleavage system H]-N6-octanoyl-L-lysine => Dihydrolipoylprotein. [Glycine cleavage system H]-N6-octanoyl-L-lysine + [Fe-S] cluster scaffold protein carrying a [4Fe-4S]2+ cluster + 2 S-Adenosyl-L-methionine + 2 Reduced [2Fe-2S] ferredoxin + 8 H+ <=> Dihydrolipoylprotein + [Fe-S] cluster scaffold protein + 2 Hydrogen sulfide + 4 Fe2+ + 2 L-Methionine + 2 5'-Deoxyadenosine + 2 Oxidized [2Fe-2S] ferredoxin (R12424, EC 2.8.1.8). Catalysed by lipoyl synthase: lipA.

[Further reactions]
  Dihydrolipoylprotein <=> Lipoylprotein. Dihydrolipoylprotein + NAD+ <=> Lipoylprotein + NADH + H+ (R03815, EC 1.8.1.4). Catalysed by dihydrolipoyl dehydrogenase: lpdA.
  2-Oxoglutarate + Thiamin diphosphate => 3-Carboxy-1-hydroxypropyl-ThPP. 2-Oxoglutarate + Thiamin diphosphate <=> 3-Carboxy-1-hydroxypropyl-ThPP + CO2 (R00621, EC 1.2.4.2). Catalysed by 2-oxoglutarate dehydrogenase E1 component: sucA (APL_0455).
  3-Carboxy-1-hydroxypropyl-ThPP + Enzyme N6-(lipoyl)lysine <=> [Dihydrolipoyllysine-residue succinyltransferase] S-succinyldihydrolipoyllysine + Thiamin diphosphate (R03316, EC 1.2.4.2). Catalysed by 2-oxoglutarate dehydrogenase E1 component: sucA.
  [Dihydrolipoyllysine-residue succinyltransferase] S-glutaryldihydrolipoyllysine => Enzyme N6-(dihydrolipoyl)lysine + Glutaryl-CoA. Glutaryl-CoA + Enzyme N6-(dihydrolipoyl)lysine <=> CoA + [Dihydrolipoyllysine-residue succinyltransferase] S-glutaryldihydrolipoyllysine (R02571, EC 2.3.1.61). Catalysed by 2-oxoglutarate dehydrogenase E2 component (dihydrolipoamide succinyltransferase): sucB (APL_0454).
  [Dihydrolipoyllysine-residue succinyltransferase] S-succinyldihydrolipoyllysine => Succinyl-CoA + Enzyme N6-(dihydrolipoyl)lysine. Succinyl-CoA + Enzyme N6-(dihydrolipoyl)lysine <=> CoA + [Dihydrolipoyllysine-residue succinyltransferase] S-succinyldihydrolipoyllysine (R02570, EC 2.3.1.61). Catalysed by 2-oxoglutarate dehydrogenase E2 component (dihydrolipoamide succinyltransferase): sucB.

This pathway is Lipoic acid metabolism - Actinobacillus pleuropneumoniae L20 (serotype 5b).
KEGG pathway apl00785
Class: Metabolism > Metabolism of cofactors and vitamins

[Modules complete in this genome]
  Pyruvate oxidation, pyruvate => acetyl-CoA (M00307)
  Lipoic acid biosynthesis, plants and bacteria, octanoyl-ACP => dihydrolipoyl-E2/H (M00881)
